EMBL GEMs Desulfonatronum thioautotrophicum ASO4 1: Cysteine Metabolism
Organism: Desulfonatronum thioautotrophicum ASO4 1
13 reactions and 22 genes.
The model file names no subsystems; reactions are grouped by the subsystem or pathway that their identifiers have in BiGG, VMH, KEGG or MetaCyc, so a group may be only a fragment of its pathway.

1. Alanyl aminopeptidase (cys-gly) (AMPTASECG), EC 3.4.13.18
   Cys-Gly + H2O → L-Cysteine + Glycine  (cytosol)
   Genes: WP_045222082.1 or WP_045222218.1

2. Cysteine Desulfhydrase (CYSDS), EC 4.4.1.8
   L-Cysteine + H2O → Hydrogen sulfide + Ammonium + Pyruvate  (cytosol)
   Genes: WP_045218537.1

3. Cysteine synthase (CYSS), EC 2.5.1.65
   O-Acetyl-L-serine + Hydrogen sulfide → Acetate + L-Cysteine + H+  (cytosol)
   Genes: WP_045218038.1 or WP_045218039.1 or WP_045218853.1 or WP_045220906.1

4. Cysteine desulfurase (CYSDSF)
   L-Cysteine → L-Alanine + Sulfur  (cytosol)
   Genes: WP_045222082.1

5. Cysteine transaminase (CYSTA), EC 2.6.1.3
   2-Oxoglutarate + L-Cysteine ⇌ L-Glutamate + Mercaptopyruvate  (cytosol)
   Genes: WP_045222763.1

6. Sulfate adenyltransferase (SADT2), EC 2.7.7.4
   ATP + GTP + H2O + Sulfate → Adenosine 5'-phosphosulfate + GDP + Phosphate + Diphosphate  (cytosol)
   Genes: WP_045220871.1

7. Adenylyl-sulfate kinase (ADSK), EC 2.7.1.25
   Adenosine 5'-phosphosulfate + ATP → ADP + H+ + 3'-Phosphoadenylyl sulfate  (cytosol)
   Genes: WP_045221313.1 or WP_045222453.1 or WP_052813150.1

8. Phosphoadenylyl-sulfate reductase (thioredoxin) (PAPSR), EC 1.8.4.8
   3'-Phosphoadenylyl sulfate + Reduced thioredoxin → 2 H+ + Adenosine 3',5'-bisphosphate + Sulfite + Oxidized thioredoxin  (cytosol)
   Genes: WP_045218409.1 or WP_045223144.1 or WP_052813234.1

9. 3',5'-bisphosphate nucleotidase (BPNT), EC 3.1.3.7
   H2O + Adenosine 3',5'-bisphosphate → AMP + Phosphate  (cytosol)
   Genes: WP_045220515.1 or WP_045222535.1

10. Sulfite reductase  NADPH2 (SULR), EC 1.8.1.2
   5 H+ + 3 Nicotinamide adenine dinucleotide phosphate - reduced + Sulfite → 3 H2O + Hydrogen sulfide + 3 Nicotinamide adenine dinucleotide phosphate  (cytosol)
   Genes: WP_045221252.1

11. Serine O-acetyltransferase (SERAT), EC 2.3.1.30
   Acetyl-CoA + L-Serine ⇌ O-Acetyl-L-serine + Coenzyme A  (cytosol)
   Genes: WP_045221593.1 or WP_045222926.1 or WP_084604921.1

12. O-acetyl-L-serine sulfhydrylase (SLCYSS), EC 2.5.1.47
   O-Acetyl-L-serine + Thiosulfate → Acetate + S-Sulfo-L-cysteine  (cytosol)
   Genes: WP_045219210.1

13. S-sulfo-L-cysteine sulfite lyase (SCYSSL)
   2 Reduced glutathione + S-Sulfo-L-cysteine → L-Cysteine + Oxidized glutathione + H+ + Sulfite  (cytosol)

Genes: WP_045221313.1, WP_045222453.1, WP_052813150.1, WP_045222082.1, WP_045222218.1, WP_045220515.1, WP_045222535.1, WP_045218537.1, WP_045218038.1, WP_045218039.1, WP_045218853.1, WP_045220906.1, WP_045222763.1, WP_045218409.1, WP_045223144.1, WP_052813234.1, WP_045220871.1, WP_045221593.1, WP_045222926.1, WP_084604921.1, WP_045219210.1, WP_045221252.1